Organism: Hydrogenovibrio crunogenus. Proteins placed by automatic annotation (unreviewed entries).

Sub-pathway: 2-oxobutanoate from L-threonine
Step 1 of 1: threonine ammonia-lyase (EC 4.3.1.19). Genes: ilvA (GHNINEIG_01662, A0A4P7P2Q2)
  L-threonine = 2-oxobutanoate + NH4(+) [RHEA:22108]

Sub-pathway: L-isoleucine from 2-oxobutanoate
Step 1 of 4: acetolactate synthase (EC 2.2.1.6). Genes: ilvH (GHNINEIG_00673, A0A4P7NXY0), ilvI (GHNINEIG_00672, A0A4P7NXY1)
  2 pyruvate + H(+) = (2S)-2-acetolactate + CO2 [RHEA:25249]
Step 2 of 4: ketol-acid reductoisomerase (NADP(+)) (EC 1.1.1.86); ketol-acid reductoisomerase [NAD(P)(+)] (EC 1.1.1.383). Genes: ilvC (GHNINEIG_00674, A0A4P7P087)
  (2R)-2,3-dihydroxy-3-methylbutanoate + NADP(+) = (2S)-2-acetolactate + NADPH + H(+) [RHEA:22068]
  (2R,3R)-2,3-dihydroxy-3-methylpentanoate + NADP(+) = (S)-2-ethyl-2-hydroxy-3-oxobutanoate + NADPH + H(+) [RHEA:13493]
Step 3 of 4: dihydroxy-acid dehydratase (EC 4.2.1.9). Genes: ilvD (GHNINEIG_00636, A0A4V1C8P3)
  (2R)-2,3-dihydroxy-3-methylbutanoate = 3-methyl-2-oxobutanoate + H2O [RHEA:24809]
  (2R,3R)-2,3-dihydroxy-3-methylpentanoate = (S)-3-methyl-2-oxopentanoate + H2O [RHEA:27694]
Step 4 of 4: branched-chain-amino-acid transaminase (EC 2.6.1.42). Genes: ilvE (GHNINEIG_00567, A0A4P7NXZ2)
  L-valine + 2-oxoglutarate = 3-methyl-2-oxobutanoate + L-glutamate [RHEA:24813]
  L-leucine + 2-oxoglutarate = 4-methyl-2-oxopentanoate + L-glutamate [RHEA:18321]
  L-isoleucine + 2-oxoglutarate = (S)-3-methyl-2-oxopentanoate + L-glutamate [RHEA:24801]

Pathway: L-isoleucine biosynthesis (amino-acid biosynthesis) in Hydrogenovibrio crunogenus.
